Organism: Ostreococcus lucimarinus
Source: MapMan bin assignment (Mercator4 X4, Ensembl Plants 39)

Genes assigned to this bin (1):
- OSTLU_34049 (predicted protein)

MapMan bin: Cytoskeleton > actin and tubulin folding > CCT chaperonin folding complex > CCT1 alpha subunit
Identifier: 20.3.1.1
Parent bin: Cytoskeleton > actin and tubulin folding > CCT chaperonin folding complex
